PanModelwithfullOG (Yeast-Species-GEMs, pan): Gluconeogenesis (part 2 of 3)
Organism: Saccharomyces cerevisiae S288C
69 reactions and 165 genes.

- 2 acetaldehyde => (R)-acetoin in the cytoplasm. acetaldehyde condensation (EC 4.1.1.-, 4.1.1.1, 4.1.1.43, 4.1.1.74), encoded by Naumovozyma_castellii@Seq_4084 or THI3 [YDL080C] or Zygosaccharomyces_bailii@Seq_3022 or Zygosaccharomyces_bailii@Seq_3782 or yHAB134_Kazachstania_turicensis@Seq_3999 or yHAB134_Kazachstania_turicensis@Seq_753 or yHAB160_Kazachstania_kunashirensis@Seq_4416 or yHAB166_Kazachstania_yakushimaensis@Seq_3 or yHMPu5000026142_Citeromyces_matritensis@Seq_590 or yHMPu5000034866_Zygosaccharomyces_bisporus@Seq_1251 or yHMPu5000034866_Zygosaccharomyces_bisporus@Seq_1494 or yHMPu5000034866_Zygosaccharomyces_bisporus@Seq_3825 or yHMPu5000034876_Tetrapisispora_iriomotensis@Seq_3073 or yHMPu5000035268_Wickerhamomyces_hampshirensis@Seq_724 or yHMPu5000035675_Kregervanrija_fluxuum@Seq_3980 or yHMPu5000035684_Kloeckera_hatyaiensis@Seq_1581 or yHMPu5000035684_Kloeckera_hatyaiensis@Seq_2441 or yHMPu5000035684_Kloeckera_hatyaiensis@Seq_2593 or yHMPu5000035684_Kloeckera_hatyaiensis@Seq_2965 or yHMPu5000035684_Kloeckera_hatyaiensis@Seq_303 or yHMPu5000035684_Kloeckera_hatyaiensis@Seq_3183 or yHMPu5000035684_Kloeckera_hatyaiensis@Seq_3206 or yHMPu5000035684_Kloeckera_hatyaiensis@Seq_3274 or yHMPu5000035684_Kloeckera_hatyaiensis@Seq_3673 or yHMPu5000035699_Cyberlindnera_maclurae@Seq_3468 or yHMPu5000035699_Cyberlindnera_maclurae@Seq_3742. MetaNetX MNXR95211.
- acetaldehyde + H+ + pyruvate => (R)-acetoin + carbon dioxide in the cytoplasm. pyruvate decarboxylase (acetoin-forming) (EC 4.1.1.-, 4.1.1.1, 4.1.1.43, 4.1.1.74), encoded by Naumovozyma_castellii@Seq_4084 or THI3 [YDL080C] or Zygosaccharomyces_bailii@Seq_3022 or Zygosaccharomyces_bailii@Seq_3782 or yHAB134_Kazachstania_turicensis@Seq_3999 or yHAB134_Kazachstania_turicensis@Seq_753 or yHAB160_Kazachstania_kunashirensis@Seq_4416 or yHAB166_Kazachstania_yakushimaensis@Seq_3 or yHMPu5000026142_Citeromyces_matritensis@Seq_590 or yHMPu5000034866_Zygosaccharomyces_bisporus@Seq_1251 or yHMPu5000034866_Zygosaccharomyces_bisporus@Seq_1494 or yHMPu5000034866_Zygosaccharomyces_bisporus@Seq_3825 or yHMPu5000034876_Tetrapisispora_iriomotensis@Seq_3073 or yHMPu5000035268_Wickerhamomyces_hampshirensis@Seq_724 or yHMPu5000035675_Kregervanrija_fluxuum@Seq_3980 or yHMPu5000035684_Kloeckera_hatyaiensis@Seq_1581 or yHMPu5000035684_Kloeckera_hatyaiensis@Seq_2441 or yHMPu5000035684_Kloeckera_hatyaiensis@Seq_2593 or yHMPu5000035684_Kloeckera_hatyaiensis@Seq_2965 or yHMPu5000035684_Kloeckera_hatyaiensis@Seq_303 or yHMPu5000035684_Kloeckera_hatyaiensis@Seq_3183 or yHMPu5000035684_Kloeckera_hatyaiensis@Seq_3206 or yHMPu5000035684_Kloeckera_hatyaiensis@Seq_3274 or yHMPu5000035684_Kloeckera_hatyaiensis@Seq_3673 or yHMPu5000035699_Cyberlindnera_maclurae@Seq_3468 or yHMPu5000035699_Cyberlindnera_maclurae@Seq_3742. MetaNetX MNXR103380.
- acetaldehyde + H+ + NADH => ethanol + NAD in the cytoplasm. alcohol dehydrogenase, (acetaldehyde to ethanol) (EC 1.1.1.1), encoded by Ambrosiozyma_monospora@Seq_5498 or Candida_sojae@Seq_4481 or Pachysolen_tannophilus@Seq_4739 or ADH3 [YMR083W] or Yarrowia_lipolytica@Seq_5476 or yHAB134_Kazachstania_turicensis@Seq_3136 or yHAB158_Kazachstania_viticola@Seq_2515 or yHAB166_Kazachstania_yakushimaensis@Seq_1934 or yHMPu5000034952_Citeromyces_siamensis@Seq_2063 or yHMPu5000034952_Citeromyces_siamensis@Seq_8200 or yHMPu5000034963_Hanseniaspora_clermontiae@Seq_316 or yHMPu5000035695_Hanseniaspora_pseudoguilliermondii@Seq_2273 or yHMPu5000035695_Hanseniaspora_pseudoguilliermondii@Seq_2569 or yHMPu5000035695_Hanseniaspora_pseudoguilliermondii@Seq_4250 or yHMPu5000041818_Magnusiomyces_tetrasperma@Seq_368 or yHMPu5000041818_Magnusiomyces_tetrasperma@Seq_5934 or yHMPu5000041818_Magnusiomyces_tetrasperma@Seq_72 or yHMPu5000041818_Magnusiomyces_tetrasperma@Seq_8051. KEGG R00754; MetaNetX MNXR95725.
- ethanol + NAD => acetaldehyde + H+ + NADH in the cytoplasm. alcohol dehydrogenase (ethanol to acetaldehyde) (EC 1.1.1.1), encoded by Ambrosiozyma_monospora@Seq_5498 or Candida_sojae@Seq_4481 or Pachysolen_tannophilus@Seq_4739 or ADH3 [YMR083W] or Yarrowia_lipolytica@Seq_5476 or yHAB134_Kazachstania_turicensis@Seq_3136 or yHAB158_Kazachstania_viticola@Seq_2515 or yHAB166_Kazachstania_yakushimaensis@Seq_1934 or yHMPu5000034952_Citeromyces_siamensis@Seq_2063 or yHMPu5000034952_Citeromyces_siamensis@Seq_8200 or yHMPu5000034963_Hanseniaspora_clermontiae@Seq_316 or yHMPu5000035695_Hanseniaspora_pseudoguilliermondii@Seq_2273 or yHMPu5000035695_Hanseniaspora_pseudoguilliermondii@Seq_2569 or yHMPu5000035695_Hanseniaspora_pseudoguilliermondii@Seq_4250 or yHMPu5000041818_Magnusiomyces_tetrasperma@Seq_368 or yHMPu5000041818_Magnusiomyces_tetrasperma@Seq_5934 or yHMPu5000041818_Magnusiomyces_tetrasperma@Seq_72 or yHMPu5000041818_Magnusiomyces_tetrasperma@Seq_8051. KEGG R00754; MetaNetX MNXR95725.
- acetaldehyde + H2O + NAD => acetate + H+ + NADH in the cytoplasm. acetaldehyde dehydrogenase (EC 1.2.1.3), encoded by ALD5 [YER073W] or HFD1 [YMR110C] or ALD2 [YMR170C] or yHAB134_Kazachstania_turicensis@Seq_2342 or yHAB158_Kazachstania_viticola@Seq_5305 or yHAB166_Kazachstania_yakushimaensis@Seq_248 or yHMPu5000034952_Citeromyces_siamensis@Seq_4262 or yHMPu5000034967_Candida_freyschussii@Seq_2194 or yHMPu5000034998_Cephaloascus_albidus@Seq_208 or yHMPu5000035018_Candida_canberraensis@Seq_585. KEGG R00711; MetaNetX MNXR95750.
- L-glycine + NAD + THF => 5,10-methylenetetrahydrofolate + ammonium + carbon dioxide + NADH in the mitochondrion. glycine cleavage system (EC 1.4.4.2, 1.8.1.4, 2.1.2.10), encoded by (GCV3 [YAL044C] and GCV1 [YDR019C] and LPD1 [YFL018C] and Hanseniaspora_vinae@Seq_2950) or (GCV3 [YAL044C] and GCV1 [YDR019C] and LPD1 [YFL018C] and Lachancea_waltii@Seq_272) or (GCV3 [YAL044C] and GCV1 [YDR019C] and LPD1 [YFL018C] and GCV2 [YMR189W]) or (GCV3 [YAL044C] and GCV1 [YDR019C] and LPD1 [YFL018C] and yHAB155_Kazachstania_spencerorum@Seq_3771) or (GCV3 [YAL044C] and GCV1 [YDR019C] and yHMPu5000034631_Martiniozyma_abiesophila@Seq_9182 and Hanseniaspora_vinae@Seq_2950) or (GCV3 [YAL044C] and GCV1 [YDR019C] and yHMPu5000034631_Martiniozyma_abiesophila@Seq_9182 and Lachancea_waltii@Seq_272) or (GCV3 [YAL044C] and GCV1 [YDR019C] and yHMPu5000034631_Martiniozyma_abiesophila@Seq_9182 and GCV2 [YMR189W]) or (GCV3 [YAL044C] and GCV1 [YDR019C] and yHMPu5000034631_Martiniozyma_abiesophila@Seq_9182 and yHAB155_Kazachstania_spencerorum@Seq_3771) or (GCV3 [YAL044C] and GCV1 [YDR019C] and yHMPu5000034952_Citeromyces_siamensis@Seq_5925 and Hanseniaspora_vinae@Seq_2950) or (GCV3 [YAL044C] and GCV1 [YDR019C] and yHMPu5000034952_Citeromyces_siamensis@Seq_5925 and Lachancea_waltii@Seq_272) or (GCV3 [YAL044C] and GCV1 [YDR019C] and yHMPu5000034952_Citeromyces_siamensis@Seq_5925 and GCV2 [YMR189W]) or (GCV3 [YAL044C] and GCV1 [YDR019C] and yHMPu5000034952_Citeromyces_siamensis@Seq_5925 and yHAB155_Kazachstania_spencerorum@Seq_3771).
- ATP + D-fructose => ADP + D-fructose 6-phosphate + H+ in the cytoplasm. hexokinase (D-fructose:ATP) (EC 2.7.1.1), encoded by NGK1 [YLR446W] or HXK2 [YGL253W]. KEGG R00760; MetaNetX MNXR106668.
- D-glucose 6-phosphate <=> D-fructose 6-phosphate in the cytoplasm. glucose-6-phosphate isomerase (EC 5.3.1.9), encoded by PGI1 [YBR196C] or yHMPu5000034952_Citeromyces_siamensis@Seq_4363 or yHMPu5000035279_Tortispora_starmeri@Seq_4374. KEGG R00771; MetaNetX MNXR106678.
- ATP + D-fructose 6-phosphate => ADP + D-fructose 1,6-bisphosphate + H+ in the cytoplasm. phosphofructokinase (EC 2.7.1.11), encoded by PFK1 [YGR240C] or yHMPu5000035318_Hyphopichia_heimii@Seq_1950. KEGG R00756; MetaNetX MNXR106666.
- D-fructose 1,6-bisphosphate + H2O => D-fructose 6-phosphate + phosphate in the cytoplasm. fructose-bisphosphatase (EC 3.1.3.11), encoded by FBP1 [YLR377C] or yHAB155_Kazachstania_spencerorum@Seq_5452 or yHAB158_Kazachstania_viticola@Seq_5167 or yHMPu5000035335_Candida_blattae@Seq_4359 or yHMPu5000035674_Kregervanrija_delftensis@Seq_3317. KEGG R00762; MetaNetX MNXR106670.
- ATP + D-glucose => ADP + D-glucose 6-phosphate + H+ in the cytoplasm. hexokinase (D-glucose:ATP) (EC 2.7.1.1, 2.7.1.2), encoded by Lachancea_waltii@Seq_1876 or EMI2 [YDR516C] or HXK2 [YGL253W] or NGK1 [YLR446W] or yHAB134_Kazachstania_turicensis@Seq_726. KEGG R00299; MetaNetX MNXR100612.
- D-glucose 6-phosphate <=> D-glucose 1-phosphate in the cytoplasm. phosphoglucomutase (EC 5.4.2.2), encoded by Naumovozyma_dairenensis@Seq_3748 or PGM1 [YKL127W] or yHAB155_Kazachstania_spencerorum@Seq_371 or yHMPu5000034952_Citeromyces_siamensis@Seq_8217. KEGG R08639; MetaNetX MNXR102548.
- ATP + D-mannose => ADP + D-mannose 6-phosphate + H+ in the cytoplasm. hexokinase (D-mannose:ATP) (EC 2.7.1.1), encoded by NGK1 [YLR446W] or HXK2 [YGL253W]. KEGG R01326; MetaNetX MNXR95795.
- H+ + indole-3-pyruvate => carbon dioxide + indol-3-ylacetaldehyde in the cytoplasm. indole-3-pyruvate decarboxylase (EC 4.1.1.-, 4.1.1.1, 4.1.1.43, 4.1.1.74), encoded by Naumovozyma_castellii@Seq_4084 or THI3 [YDL080C] or Zygosaccharomyces_bailii@Seq_3022 or Zygosaccharomyces_bailii@Seq_3782 or yHAB134_Kazachstania_turicensis@Seq_3999 or yHAB134_Kazachstania_turicensis@Seq_753 or yHAB160_Kazachstania_kunashirensis@Seq_4416 or yHAB166_Kazachstania_yakushimaensis@Seq_3 or yHMPu5000026142_Citeromyces_matritensis@Seq_590 or yHMPu5000034866_Zygosaccharomyces_bisporus@Seq_1251 or yHMPu5000034866_Zygosaccharomyces_bisporus@Seq_1494 or yHMPu5000034866_Zygosaccharomyces_bisporus@Seq_3825 or yHMPu5000034876_Tetrapisispora_iriomotensis@Seq_3073 or yHMPu5000035268_Wickerhamomyces_hampshirensis@Seq_724 or yHMPu5000035675_Kregervanrija_fluxuum@Seq_3980 or yHMPu5000035684_Kloeckera_hatyaiensis@Seq_1581 or yHMPu5000035684_Kloeckera_hatyaiensis@Seq_2441 or yHMPu5000035684_Kloeckera_hatyaiensis@Seq_2593 or yHMPu5000035684_Kloeckera_hatyaiensis@Seq_2965 or yHMPu5000035684_Kloeckera_hatyaiensis@Seq_303 or yHMPu5000035684_Kloeckera_hatyaiensis@Seq_3183 or yHMPu5000035684_Kloeckera_hatyaiensis@Seq_3206 or yHMPu5000035684_Kloeckera_hatyaiensis@Seq_3274 or yHMPu5000035684_Kloeckera_hatyaiensis@Seq_3673 or yHMPu5000035699_Cyberlindnera_maclurae@Seq_3468 or yHMPu5000035699_Cyberlindnera_maclurae@Seq_3742. KEGG R01974; MetaNetX MNXR100837.
- H+ + indol-3-ylacetaldehyde + NADH => NAD + tryptophol in the cytoplasm. aldehyde dehydrogenase (tryptophol, NAD) (EC 1.1.1.-, 1.1.1.1, 1.1.1.284), encoded by Ambrosiozyma_monospora@Seq_5498 or Candida_sojae@Seq_4481 or Pachysolen_tannophilus@Seq_4739 or SFA1 [YDL168W] or ADH3 [YMR083W] or Yarrowia_lipolytica@Seq_5476 or yHAB134_Kazachstania_turicensis@Seq_3136 or yHAB155_Kazachstania_spencerorum@Seq_4802 or yHAB158_Kazachstania_viticola@Seq_2515 or yHAB166_Kazachstania_yakushimaensis@Seq_1934 or yHMPu5000034952_Citeromyces_siamensis@Seq_2063 or yHMPu5000034952_Citeromyces_siamensis@Seq_8200 or yHMPu5000034963_Hanseniaspora_clermontiae@Seq_316 or yHMPu5000035695_Hanseniaspora_pseudoguilliermondii@Seq_2273 or yHMPu5000035695_Hanseniaspora_pseudoguilliermondii@Seq_2569 or yHMPu5000035695_Hanseniaspora_pseudoguilliermondii@Seq_4250 or yHMPu5000041818_Magnusiomyces_tetrasperma@Seq_368 or yHMPu5000041818_Magnusiomyces_tetrasperma@Seq_5934 or yHMPu5000041818_Magnusiomyces_tetrasperma@Seq_72 or yHMPu5000041818_Magnusiomyces_tetrasperma@Seq_8051. KEGG R02679; MetaNetX MNXR95724.
- ATP + oxaloacetate => ADP + carbon dioxide + phosphoenolpyruvate in the cytoplasm. phosphoenolpyruvate carboxykinase (EC 4.1.1.49), encoded by PCK1 [YKR097W] or yHMPu5000034950_Citeromyces_hawaiiensis@Seq_4544. KEGG R00341; MetaNetX MNXR103099.
- alpha-D-ribose 1-phosphate(2-) <=> ribose-5-phosphate in the cytoplasm. phosphopentomutase (EC 5.4.2.2, 5.4.2.7), encoded by Metschnikowia_hamakuensis@Seq_1044 or Naumovozyma_dairenensis@Seq_3748 or PGM1 [YKL127W] or PRM15 [YMR278W] or yHAB155_Kazachstania_spencerorum@Seq_371 or yHMPu5000034952_Citeromyces_siamensis@Seq_8217. MetaNetX MNXR103115.
- coenzyme A + NAD + pyruvate => acetyl-CoA + carbon dioxide + NADH in the mitochondrion. pyruvate dehydrogenase (EC 1.2.4.1, 1.8.1.4, 2.3.1.12), encoded by (PDB1 [YBR221C] and Metschnikowia_hamakuensis@Seq_5752 and LPD1 [YFL018C] and PDX1 [YGR193C] and Saccharomycopsis_malanga@Seq_1991) or (PDB1 [YBR221C] and Metschnikowia_hamakuensis@Seq_5752 and LPD1 [YFL018C] and PDX1 [YGR193C] and LAT1 [YNL071W]) or (PDB1 [YBR221C] and Metschnikowia_hamakuensis@Seq_5752 and LPD1 [YFL018C] and PDX1 [YGR193C] and yHMPu5000034952_Citeromyces_siamensis@Seq_160) or (PDB1 [YBR221C] and Metschnikowia_hamakuensis@Seq_5752 and yHMPu5000034631_Martiniozyma_abiesophila@Seq_9182 and PDX1 [YGR193C] and Saccharomycopsis_malanga@Seq_1991) or (PDB1 [YBR221C] and Metschnikowia_hamakuensis@Seq_5752 and yHMPu5000034631_Martiniozyma_abiesophila@Seq_9182 and PDX1 [YGR193C] and LAT1 [YNL071W]) or (PDB1 [YBR221C] and Metschnikowia_hamakuensis@Seq_5752 and yHMPu5000034631_Martiniozyma_abiesophila@Seq_9182 and PDX1 [YGR193C] and yHMPu5000034952_Citeromyces_siamensis@Seq_160) or (PDB1 [YBR221C] and Metschnikowia_hamakuensis@Seq_5752 and yHMPu5000034952_Citeromyces_siamensis@Seq_5925 and PDX1 [YGR193C] and Saccharomycopsis_malanga@Seq_1991) or (PDB1 [YBR221C] and Metschnikowia_hamakuensis@Seq_5752 and yHMPu5000034952_Citeromyces_siamensis@Seq_5925 and PDX1 [YGR193C] and LAT1 [YNL071W]) or (PDB1 [YBR221C] and Metschnikowia_hamakuensis@Seq_5752 and yHMPu5000034952_Citeromyces_siamensis@Seq_5925 and PDX1 [YGR193C] and yHMPu5000034952_Citeromyces_siamensis@Seq_160) or (PDB1 [YBR221C] and Metschnikowia_hamakuensis@Seq_661 and LPD1 [YFL018C] and PDX1 [YGR193C] and Saccharomycopsis_malanga@Seq_1991) or (PDB1 [YBR221C] and Metschnikowia_hamakuensis@Seq_661 and LPD1 [YFL018C] and PDX1 [YGR193C] and LAT1 [YNL071W]) or (PDB1 [YBR221C] and Metschnikowia_hamakuensis@Seq_661 and LPD1 [YFL018C] and PDX1 [YGR193C] and yHMPu5000034952_Citeromyces_siamensis@Seq_160) or (PDB1 [YBR221C] and Metschnikowia_hamakuensis@Seq_661 and yHMPu5000034631_Martiniozyma_abiesophila@Seq_9182 and PDX1 [YGR193C] and Saccharomycopsis_malanga@Seq_1991) or (PDB1 [YBR221C] and Metschnikowia_hamakuensis@Seq_661 and yHMPu5000034631_Martiniozyma_abiesophila@Seq_9182 and PDX1 [YGR193C] and LAT1 [YNL071W]) or (PDB1 [YBR221C] and Metschnikowia_hamakuensis@Seq_661 and yHMPu5000034631_Martiniozyma_abiesophila@Seq_9182 and PDX1 [YGR193C] and yHMPu5000034952_Citeromyces_siamensis@Seq_160) or (PDB1 [YBR221C] and Metschnikowia_hamakuensis@Seq_661 and yHMPu5000034952_Citeromyces_siamensis@Seq_5925 and PDX1 [YGR193C] and Saccharomycopsis_malanga@Seq_1991) or (PDB1 [YBR221C] and Metschnikowia_hamakuensis@Seq_661 and yHMPu5000034952_Citeromyces_siamensis@Seq_5925 and PDX1 [YGR193C] and LAT1 [YNL071W]) or (PDB1 [YBR221C] and Metschnikowia_hamakuensis@Seq_661 and yHMPu5000034952_Citeromyces_siamensis@Seq_5925 and PDX1 [YGR193C] and yHMPu5000034952_Citeromyces_siamensis@Seq_160) or (PDB1 [YBR221C] and PDA1 [YER178W] and LPD1 [YFL018C] and PDX1 [YGR193C] and Saccharomycopsis_malanga@Seq_1991) or (PDB1 [YBR221C] and PDA1 [YER178W] and LPD1 [YFL018C] and PDX1 [YGR193C] and LAT1 [YNL071W]) or (PDB1 [YBR221C] and PDA1 [YER178W] and LPD1 [YFL018C] and PDX1 [YGR193C] and yHMPu5000034952_Citeromyces_siamensis@Seq_160) or (PDB1 [YBR221C] and PDA1 [YER178W] and yHMPu5000034631_Martiniozyma_abiesophila@Seq_9182 and PDX1 [YGR193C] and Saccharomycopsis_malanga@Seq_1991) or (PDB1 [YBR221C] and PDA1 [YER178W] and yHMPu5000034631_Martiniozyma_abiesophila@Seq_9182 and PDX1 [YGR193C] and LAT1 [YNL071W]) or (PDB1 [YBR221C] and PDA1 [YER178W] and yHMPu5000034631_Martiniozyma_abiesophila@Seq_9182 and PDX1 [YGR193C] and yHMPu5000034952_Citeromyces_siamensis@Seq_160) or (PDB1 [YBR221C] and PDA1 [YER178W] and yHMPu5000034952_Citeromyces_siamensis@Seq_5925 and PDX1 [YGR193C] and Saccharomycopsis_malanga@Seq_1991) or (PDB1 [YBR221C] and PDA1 [YER178W] and yHMPu5000034952_Citeromyces_siamensis@Seq_5925 and PDX1 [YGR193C] and LAT1 [YNL071W]) or (PDB1 [YBR221C] and PDA1 [YER178W] and yHMPu5000034952_Citeromyces_siamensis@Seq_5925 and PDX1 [YGR193C] and yHMPu5000034952_Citeromyces_siamensis@Seq_160) or (yHMPu5000034952_Citeromyces_siamensis@Seq_4503 and Metschnikowia_hamakuensis@Seq_5752 and LPD1 [YFL018C] and PDX1 [YGR193C] and Saccharomycopsis_malanga@Seq_1991) or (yHMPu5000034952_Citeromyces_siamensis@Seq_4503 and Metschnikowia_hamakuensis@Seq_5752 and LPD1 [YFL018C] and PDX1 [YGR193C] and LAT1 [YNL071W]) or (yHMPu5000034952_Citeromyces_siamensis@Seq_4503 and Metschnikowia_hamakuensis@Seq_5752 and LPD1 [YFL018C] and PDX1 [YGR193C] and yHMPu5000034952_Citeromyces_siamensis@Seq_160) or (yHMPu5000034952_Citeromyces_siamensis@Seq_4503 and Metschnikowia_hamakuensis@Seq_5752 and yHMPu5000034631_Martiniozyma_abiesophila@Seq_9182 and PDX1 [YGR193C] and Saccharomycopsis_malanga@Seq_1991) or (yHMPu5000034952_Citeromyces_siamensis@Seq_4503 and Metschnikowia_hamakuensis@Seq_5752 and yHMPu5000034631_Martiniozyma_abiesophila@Seq_9182 and PDX1 [YGR193C] and LAT1 [YNL071W]) or (yHMPu5000034952_Citeromyces_siamensis@Seq_4503 and Metschnikowia_hamakuensis@Seq_5752 and yHMPu5000034631_Martiniozyma_abiesophila@Seq_9182 and PDX1 [YGR193C] and yHMPu5000034952_Citeromyces_siamensis@Seq_160) or (yHMPu5000034952_Citeromyces_siamensis@Seq_4503 and Metschnikowia_hamakuensis@Seq_5752 and yHMPu5000034952_Citeromyces_siamensis@Seq_5925 and PDX1 [YGR193C] and Saccharomycopsis_malanga@Seq_1991) or (yHMPu5000034952_Citeromyces_siamensis@Seq_4503 and Metschnikowia_hamakuensis@Seq_5752 and yHMPu5000034952_Citeromyces_siamensis@Seq_5925 and PDX1 [YGR193C] and LAT1 [YNL071W]) or (yHMPu5000034952_Citeromyces_siamensis@Seq_4503 and Metschnikowia_hamakuensis@Seq_5752 and yHMPu5000034952_Citeromyces_siamensis@Seq_5925 and PDX1 [YGR193C] and yHMPu5000034952_Citeromyces_siamensis@Seq_160) or (yHMPu5000034952_Citeromyces_siamensis@Seq_4503 and Metschnikowia_hamakuensis@Seq_661 and LPD1 [YFL018C] and PDX1 [YGR193C] and Saccharomycopsis_malanga@Seq_1991) or (yHMPu5000034952_Citeromyces_siamensis@Seq_4503 and Metschnikowia_hamakuensis@Seq_661 and LPD1 [YFL018C] and PDX1 [YGR193C] and LAT1 [YNL071W]) or (yHMPu5000034952_Citeromyces_siamensis@Seq_4503 and Metschnikowia_hamakuensis@Seq_661 and LPD1 [YFL018C] and PDX1 [YGR193C] and yHMPu5000034952_Citeromyces_siamensis@Seq_160) or (yHMPu5000034952_Citeromyces_siamensis@Seq_4503 and Metschnikowia_hamakuensis@Seq_661 and yHMPu5000034631_Martiniozyma_abiesophila@Seq_9182 and PDX1 [YGR193C] and Saccharomycopsis_malanga@Seq_1991) or (yHMPu5000034952_Citeromyces_siamensis@Seq_4503 and Metschnikowia_hamakuensis@Seq_661 and yHMPu5000034631_Martiniozyma_abiesophila@Seq_9182 and PDX1 [YGR193C] and LAT1 [YNL071W]) or (yHMPu5000034952_Citeromyces_siamensis@Seq_4503 and Metschnikowia_hamakuensis@Seq_661 and yHMPu5000034631_Martiniozyma_abiesophila@Seq_9182 and PDX1 [YGR193C] and yHMPu5000034952_Citeromyces_siamensis@Seq_160) or (yHMPu5000034952_Citeromyces_siamensis@Seq_4503 and Metschnikowia_hamakuensis@Seq_661 and yHMPu5000034952_Citeromyces_siamensis@Seq_5925 and PDX1 [YGR193C] and Saccharomycopsis_malanga@Seq_1991) or (yHMPu5000034952_Citeromyces_siamensis@Seq_4503 and Metschnikowia_hamakuensis@Seq_661 and yHMPu5000034952_Citeromyces_siamensis@Seq_5925 and PDX1 [YGR193C] and LAT1 [YNL071W]) or (yHMPu5000034952_Citeromyces_siamensis@Seq_4503 and Metschnikowia_hamakuensis@Seq_661 and yHMPu5000034952_Citeromyces_siamensis@Seq_5925 and PDX1 [YGR193C] and yHMPu5000034952_Citeromyces_siamensis@Seq_160) or (yHMPu5000034952_Citeromyces_siamensis@Seq_4503 and PDA1 [YER178W] and LPD1 [YFL018C] and PDX1 [YGR193C] and Saccharomycopsis_malanga@Seq_1991) or (yHMPu5000034952_Citeromyces_siamensis@Seq_4503 and PDA1 [YER178W] and LPD1 [YFL018C] and PDX1 [YGR193C] and LAT1 [YNL071W]) or (yHMPu5000034952_Citeromyces_siamensis@Seq_4503 and PDA1 [YER178W] and LPD1 [YFL018C] and PDX1 [YGR193C] and yHMPu5000034952_Citeromyces_siamensis@Seq_160) or (yHMPu5000034952_Citeromyces_siamensis@Seq_4503 and PDA1 [YER178W] and yHMPu5000034631_Martiniozyma_abiesophila@Seq_9182 and PDX1 [YGR193C] and Saccharomycopsis_malanga@Seq_1991) or (yHMPu5000034952_Citeromyces_siamensis@Seq_4503 and PDA1 [YER178W] and yHMPu5000034631_Martiniozyma_abiesophila@Seq_9182 and PDX1 [YGR193C] and LAT1 [YNL071W]) or (yHMPu5000034952_Citeromyces_siamensis@Seq_4503 and PDA1 [YER178W] and yHMPu5000034631_Martiniozyma_abiesophila@Seq_9182 and PDX1 [YGR193C] and yHMPu5000034952_Citeromyces_siamensis@Seq_160) or (yHMPu5000034952_Citeromyces_siamensis@Seq_4503 and PDA1 [YER178W] and yHMPu5000034952_Citeromyces_siamensis@Seq_5925 and PDX1 [YGR193C] and Saccharomycopsis_malanga@Seq_1991) or (yHMPu5000034952_Citeromyces_siamensis@Seq_4503 and PDA1 [YER178W] and yHMPu5000034952_Citeromyces_siamensis@Seq_5925 and PDX1 [YGR193C] and LAT1 [YNL071W]) or (yHMPu5000034952_Citeromyces_siamensis@Seq_4503 and PDA1 [YER178W] and yHMPu5000034952_Citeromyces_siamensis@Seq_5925 and PDX1 [YGR193C] and yHMPu5000034952_Citeromyces_siamensis@Seq_160) or (yHMPu5000035675_Kregervanrija_fluxuum@Seq_1289 and Metschnikowia_hamakuensis@Seq_5752 and LPD1 [YFL018C] and PDX1 [YGR193C] and Saccharomycopsis_malanga@Seq_1991) or (yHMPu5000035675_Kregervanrija_fluxuum@Seq_1289 and Metschnikowia_hamakuensis@Seq_5752 and LPD1 [YFL018C] and PDX1 [YGR193C] and LAT1 [YNL071W]) or (yHMPu5000035675_Kregervanrija_fluxuum@Seq_1289 and Metschnikowia_hamakuensis@Seq_5752 and LPD1 [YFL018C] and PDX1 [YGR193C] and yHMPu5000034952_Citeromyces_siamensis@Seq_160) or (yHMPu5000035675_Kregervanrija_fluxuum@Seq_1289 and Metschnikowia_hamakuensis@Seq_5752 and yHMPu5000034631_Martiniozyma_abiesophila@Seq_9182 and PDX1 [YGR193C] and Saccharomycopsis_malanga@Seq_1991) or (yHMPu5000035675_Kregervanrija_fluxuum@Seq_1289 and Metschnikowia_hamakuensis@Seq_5752 and yHMPu5000034631_Martiniozyma_abiesophila@Seq_9182 and PDX1 [YGR193C] and LAT1 [YNL071W]) or (yHMPu5000035675_Kregervanrija_fluxuum@Seq_1289 and Metschnikowia_hamakuensis@Seq_5752 and yHMPu5000034631_Martiniozyma_abiesophila@Seq_9182 and PDX1 [YGR193C] and yHMPu5000034952_Citeromyces_siamensis@Seq_160) or (yHMPu5000035675_Kregervanrija_fluxuum@Seq_1289 and Metschnikowia_hamakuensis@Seq_5752 and yHMPu5000034952_Citeromyces_siamensis@Seq_5925 and PDX1 [YGR193C] and Saccharomycopsis_malanga@Seq_1991) or (yHMPu5000035675_Kregervanrija_fluxuum@Seq_1289 and Metschnikowia_hamakuensis@Seq_5752 and yHMPu5000034952_Citeromyces_siamensis@Seq_5925 and PDX1 [YGR193C] and LAT1 [YNL071W]) or (yHMPu5000035675_Kregervanrija_fluxuum@Seq_1289 and Metschnikowia_hamakuensis@Seq_5752 and yHMPu5000034952_Citeromyces_siamensis@Seq_5925 and PDX1 [YGR193C] and yHMPu5000034952_Citeromyces_siamensis@Seq_160) or (yHMPu5000035675_Kregervanrija_fluxuum@Seq_1289 and Metschnikowia_hamakuensis@Seq_661 and LPD1 [YFL018C] and PDX1 [YGR193C] and Saccharomycopsis_malanga@Seq_1991) or (yHMPu5000035675_Kregervanrija_fluxuum@Seq_1289 and Metschnikowia_hamakuensis@Seq_661 and LPD1 [YFL018C] and PDX1 [YGR193C] and LAT1 [YNL071W]) or (yHMPu5000035675_Kregervanrija_fluxuum@Seq_1289 and Metschnikowia_hamakuensis@Seq_661 and LPD1 [YFL018C] and PDX1 [YGR193C] and yHMPu5000034952_Citeromyces_siamensis@Seq_160) or (yHMPu5000035675_Kregervanrija_fluxuum@Seq_1289 and Metschnikowia_hamakuensis@Seq_661 and yHMPu5000034631_Martiniozyma_abiesophila@Seq_9182 and PDX1 [YGR193C] and Saccharomycopsis_malanga@Seq_1991) or (yHMPu5000035675_Kregervanrija_fluxuum@Seq_1289 and Metschnikowia_hamakuensis@Seq_661 and yHMPu5000034631_Martiniozyma_abiesophila@Seq_9182 and PDX1 [YGR193C] and LAT1 [YNL071W]) or (yHMPu5000035675_Kregervanrija_fluxuum@Seq_1289 and Metschnikowia_hamakuensis@Seq_661 and yHMPu5000034631_Martiniozyma_abiesophila@Seq_9182 and PDX1 [YGR193C] and yHMPu5000034952_Citeromyces_siamensis@Seq_160) or (yHMPu5000035675_Kregervanrija_fluxuum@Seq_1289 and Metschnikowia_hamakuensis@Seq_661 and yHMPu5000034952_Citeromyces_siamensis@Seq_5925 and PDX1 [YGR193C] and Saccharomycopsis_malanga@Seq_1991) or (yHMPu5000035675_Kregervanrija_fluxuum@Seq_1289 and Metschnikowia_hamakuensis@Seq_661 and yHMPu5000034952_Citeromyces_siamensis@Seq_5925 and PDX1 [YGR193C] and LAT1 [YNL071W]) or (yHMPu5000035675_Kregervanrija_fluxuum@Seq_1289 and Metschnikowia_hamakuensis@Seq_661 and yHMPu5000034952_Citeromyces_siamensis@Seq_5925 and PDX1 [YGR193C] and yHMPu5000034952_Citeromyces_siamensis@Seq_160) or (yHMPu5000035675_Kregervanrija_fluxuum@Seq_1289 and PDA1 [YER178W] and LPD1 [YFL018C] and PDX1 [YGR193C] and Saccharomycopsis_malanga@Seq_1991) or (yHMPu5000035675_Kregervanrija_fluxuum@Seq_1289 and PDA1 [YER178W] and LPD1 [YFL018C] and PDX1 [YGR193C] and LAT1 [YNL071W]) or (yHMPu5000035675_Kregervanrija_fluxuum@Seq_1289 and PDA1 [YER178W] and LPD1 [YFL018C] and PDX1 [YGR193C] and yHMPu5000034952_Citeromyces_siamensis@Seq_160) or (yHMPu5000035675_Kregervanrija_fluxuum@Seq_1289 and PDA1 [YER178W] and yHMPu5000034631_Martiniozyma_abiesophila@Seq_9182 and PDX1 [YGR193C] and Saccharomycopsis_malanga@Seq_1991) or (yHMPu5000035675_Kregervanrija_fluxuum@Seq_1289 and PDA1 [YER178W] and yHMPu5000034631_Martiniozyma_abiesophila@Seq_9182 and PDX1 [YGR193C] and LAT1 [YNL071W]) or (yHMPu5000035675_Kregervanrija_fluxuum@Seq_1289 and PDA1 [YER178W] and yHMPu5000034631_Martiniozyma_abiesophila@Seq_9182 and PDX1 [YGR193C] and yHMPu5000034952_Citeromyces_siamensis@Seq_160) or (yHMPu5000035675_Kregervanrija_fluxuum@Seq_1289 and PDA1 [YER178W] and yHMPu5000034952_Citeromyces_siamensis@Seq_5925 and PDX1 [YGR193C] and Saccharomycopsis_malanga@Seq_1991) or (yHMPu5000035675_Kregervanrija_fluxuum@Seq_1289 and PDA1 [YER178W] and yHMPu5000034952_Citeromyces_siamensis@Seq_5925 and PDX1 [YGR193C] and LAT1 [YNL071W]) or (yHMPu5000035675_Kregervanrija_fluxuum@Seq_1289 and PDA1 [YER178W] and yHMPu5000034952_Citeromyces_siamensis@Seq_5925 and PDX1 [YGR193C] and yHMPu5000034952_Citeromyces_siamensis@Seq_160). KEGG R00209; MetaNetX MNXR102425.